A KEGG organism pathway
Organism: Kluyveromyces marxianus (Eukaryotes > Fungi > Ascomycetes > Saccharomycetes)
Projected from a reference pathway through KEGG orthologs, so not all of it need apply to this organism.

Reactions:
- Ammonia => L-Glutamine. ATP + L-Glutamate + Ammonia <=> ADP + Orthophosphate + L-Glutamine (R00253, EC 6.3.1.2). Catalysed by glutamine synthetase: GLN1 (KLMA_70123).
- L-Glutamate <=> Ammonia. L-Glutamate + NAD+ + H2O <=> 2-Oxoglutarate + Ammonia + NADH + H+ (R00243, EC 1.4.1.2). Catalysed by glutamate dehydrogenase: GDH2 (KLMA_20734).
- L-Glutamate <=> Ammonia. L-Glutamate + NADP+ + H2O <=> 2-Oxoglutarate + Ammonia + NADPH + H+ (R00248, EC 1.4.1.4). Catalysed by glutamate dehydrogenase (NADP+): GDH3 (KLMA_50019).
- L-Glutamine => L-Glutamate. 2 L-Glutamate + NAD+ <=> L-Glutamine + 2-Oxoglutarate + NADH + H+ (R00093, EC 1.4.1.14). Catalysed by glutamate synthase (NADH): GLT1 (KLMA_50304).
- CO2 => HCO3-. HCO3- + H+ <=> CO2 + H2O (R10092, EC 4.2.1.1). Catalysed by carbonic anhydrase: NCE103 (KLMA_80142).

Name of this pathway: Nitrogen metabolism - Kluyveromyces marxianus
KEGG pathway kmx00910
Class: Metabolism > Energy metabolism

The biological process of the nitrogen cycle is a complex interplay among different microorganisms catalyzing different reactions, where nitrogen is found in various oxidation states ranging from +5 in nitrate to -3 in ammonia. The core nitrogen cycle involves four reduction pathways and two oxidation pathways. Nitrogen fixation is the process of reducing atmospheric molecular nitrogen to ammonia, a biologically useful reduced form incorporated into amino acids and other vital compounds. The ability of fixing atmospheric nitrogen by the nitrogenase enzyme complex is present in restricted prokaryotes (diazotrophs). The other reduction pathways are assimilatory nitrate reduction and dissimilatory nitrate reduction both for conversion to ammonia, and denitrification. Denitrification is a respiration in which nitrate or nitrite is reduced as a terminal electron acceptor under low oxygen or anoxic conditions, producing gaseous nitrogen compounds (N2, NO and N2O) to the atmosphere. The two oxidation pathways are nitrification and anaerobic ammonium oxidation (anammox). Nitrification is the oxidation of ammonia (NH3) with oxygen into nitrite followed by the oxidation of nitrite into nitrate. The first step is performed by ammonia-oxidizing microorganisms (e.g., Nitrosomonas and Nitrosococcus) and the second step by nitrite-oxidizing microorganisms (e.g., Nitrobacter). Anammox is a biochemical process of oxidizing ammonium (NH4+) into dinitrogen gas (N2) using nitrite as an electron acceptor. It occurs in the anammoxosome, a membrane bound compartment inside the cytoplasm, of anammox bacteria (e.g., Planctomycetes).
